Organism: Bifidobacterium reuteri DSM 23975. Proteins placed by automatic annotation (unreviewed entries).

Sub-pathway: 4-amino-2-methyl-5-diphosphomethylpyrimidine from 5-amino-1-(5-phospho-D-ribosyl)imidazole
Step 2 of 3: hydroxymethylpyrimidine kinase (EC 2.7.1.49); phosphooxymethylpyrimidine kinase (EC 2.7.4.7). Genes: BREU_1886 (A0A087CP00)
  4-amino-5-hydroxymethyl-2-methylpyrimidine + ATP = 4-amino-2-methyl-5-(phosphooxymethyl)pyrimidine + ADP + H(+) [RHEA:23096]
  4-amino-2-methyl-5-(phosphooxymethyl)pyrimidine + ATP = 4-amino-2-methyl-5-(diphosphooxymethyl)pyrimidine + ADP [RHEA:19893]

Sub-pathway: 4-methyl-5-(2-phosphoethyl)-thiazole from 5-(2-hydroxyethyl)-4-methylthiazole
Step 1 of 1: hydroxyethylthiazole kinase (EC 2.7.1.50). Genes: thiM (BREU_1882, A0A087CNZ7)
  5-(2-hydroxyethyl)-4-methylthiazole + ATP = 4-methyl-5-(2-phosphooxyethyl)-thiazole + ADP + H(+) [RHEA:24212]

Not placed at a step:
Member: phosphomethylpyrimidine synthase (EC 4.1.99.17); thiamine phosphate synthase (EC 2.5.1.3). Genes: thiE (BREU_1883, A0A087CNZ8)
  5-amino-1-(5-phospho-beta-D-ribosyl)imidazole + S-adenosyl-L-methionine = 4-amino-2-methyl-5-(phosphooxymethyl)pyrimidine + CO + 5'-deoxyadenosine + formate + L-methionine + 3 H(+) [RHEA:24840]
  2-(2-carboxy-4-methylthiazol-5-yl)ethyl phosphate + 4-amino-2-methyl-5-(diphosphooxymethyl)pyrimidine + 2 H(+) = thiamine phosphate + CO2 + diphosphate [RHEA:47848]
  2-[(2R,5Z)-2-carboxy-4-methylthiazol-5(2H)-ylidene]ethyl phosphate + 4-amino-2-methyl-5-(diphosphooxymethyl)pyrimidine + 2 H(+) = thiamine phosphate + CO2 + diphosphate [RHEA:47844]
  4-methyl-5-(2-phosphooxyethyl)-thiazole + 4-amino-2-methyl-5-(diphosphooxymethyl)pyrimidine + H(+) = thiamine phosphate + diphosphate [RHEA:22328]
Member: thiazole synthase (EC 2.8.1.10). Genes: thiG (BREU_1026, A0A087CRE4)
  [ThiS sulfur-carrier protein]-C-terminal-Gly-aminoethanethioate + 2-iminoacetate + 1-deoxy-D-xylulose 5-phosphate = [ThiS sulfur-carrier protein]-C-terminal Gly-Gly + 2-[(2R,5Z)-2-carboxy-4-methylthiazol-5(2H)-ylidene]ethyl phosphate + 2 H2O + H(+) [RHEA:26297]

Pathway: thiamine diphosphate biosynthesis (cofactor biosynthesis) in Bifidobacterium reuteri DSM 23975.
